Pathway: DNA replication - Bacillus aquiflavi
KEGG pathway baqu03030
Organism: Bacillus aquiflavi (Prokaryotes > Bacteria > Bacilli > Bacillus)
Genes are placed on KEGG's reference pathway by orthology. The organism may not use every step.
Only part of this genome's gene assignments is listed here.
Class: Genetic Information Processing > Replication and repair

Genes
  ligA (K6959_01110): NAD-dependent DNA ligase LigA [K01972; EC 6.5.1.2]
  dnaB (K6959_16605): replicative DNA helicase [K02314; EC 5.6.2.3]
  dnaG (K6959_11165): DNA primase [K02316; EC 2.7.7.101]
  polA (K6959_12685): DNA polymerase I [K02335; EC 2.7.7.7]
  dnaE (K6959_12775): DNA polymerase III subunit alpha [K02337; EC 2.7.7.7]
  dnaN (K6959_16740): DNA polymerase III subunit beta [K02338; EC 2.7.7.7]
  holA (K6959_11345): DNA polymerase III subunit delta [K02340; EC 2.7.7.7]
  holB (K6959_16920): DNA polymerase III subunit delta' [K02341; EC 2.7.7.7]
  dnaX (K6959_16845): DNA polymerase III subunit gamma/tau [K02343; EC 2.7.7.7]
  ssb (K6959_16655): single-strand DNA-binding protein [K03111]
  K6959_09535: reverse transcriptase-like protein [K03469; EC 3.1.26.4]
  K6959_05970: ribonuclease HII [K03470; EC 3.1.26.4]
  rnhC (K6959_12535): ribonuclease HIII [K03471; EC 3.1.26.4]
